ecMitoYeast_batch_w_carriers (mitoYeast-GEM): Steroid biosynthesis (part 2 of 3)
Organism: Saccharomyces cerevisiae S288C
374 reactions and 25 genes.

- 2.2584e-05 holo_prot_P36165 [cytoplasm] + pmet_r_3268 [lipid particle] -> H+ [lipid particle] + palmitate [lipid particle] + diglyceride (1-16:1, 2-16:1) [lipid particle]. TAG lipase (1-16:1, 2-16:1, 3-16:0), lipid particle (No2), encoded by TGL4.
- 2.2584e-05 holo_prot_P40308 [cytoplasm] + pmet_r_3268 [lipid particle] -> H+ [lipid particle] + palmitate [lipid particle] + diglyceride (1-16:1, 2-16:1) [lipid particle]. TAG lipase (1-16:1, 2-16:1, 3-16:0), lipid particle (No3), encoded by TGL3.
- 2.2584e-05 holo_prot_Q12043 [cytoplasm] + pmet_r_3268 [lipid particle] -> H+ [lipid particle] + palmitate [lipid particle] + diglyceride (1-16:1, 2-16:1) [lipid particle]. TAG lipase (1-16:1, 2-16:1, 3-16:0), lipid particle (No4), encoded by TGL5.
- triglyceride (1-16:1, 2-16:1, 3-16:1) + H2O -> pmet_r_3269 in the lipid particle. TAG lipase (1-16:1, 2-16:1, 3-16:1), lipid particle (arm), encoded by LDH1 or TGL4 or TGL3 or TGL5.
- 2.2584e-05 holo_prot_P38139 [cytoplasm] + pmet_r_3269 [lipid particle] -> H+ [lipid particle] + palmitoleate [lipid particle] + diglyceride (1-16:1, 2-16:1) [lipid particle]. TAG lipase (1-16:1, 2-16:1, 3-16:1), lipid particle (No1), encoded by LDH1.
- 2.2584e-05 holo_prot_P36165 [cytoplasm] + pmet_r_3269 [lipid particle] -> H+ [lipid particle] + palmitoleate [lipid particle] + diglyceride (1-16:1, 2-16:1) [lipid particle]. TAG lipase (1-16:1, 2-16:1, 3-16:1), lipid particle (No2), encoded by TGL4.
- 2.2584e-05 holo_prot_P40308 [cytoplasm] + pmet_r_3269 [lipid particle] -> H+ [lipid particle] + palmitoleate [lipid particle] + diglyceride (1-16:1, 2-16:1) [lipid particle]. TAG lipase (1-16:1, 2-16:1, 3-16:1), lipid particle (No3), encoded by TGL3.
- 2.2584e-05 holo_prot_Q12043 [cytoplasm] + pmet_r_3269 [lipid particle] -> H+ [lipid particle] + palmitoleate [lipid particle] + diglyceride (1-16:1, 2-16:1) [lipid particle]. TAG lipase (1-16:1, 2-16:1, 3-16:1), lipid particle (No4), encoded by TGL5.
- triglyceride (1-16:1, 2-16:1, 3-18:0) + H2O -> pmet_r_3270 in the lipid particle. TAG lipase (1-16:1, 2-16:1, 3-18:0), lipid particle (arm), encoded by LDH1 or TGL4 or TGL3 or TGL5.
- 2.2584e-05 holo_prot_P38139 [cytoplasm] + pmet_r_3270 [lipid particle] -> H+ [lipid particle] + stearate [lipid particle] + diglyceride (1-16:1, 2-16:1) [lipid particle]. TAG lipase (1-16:1, 2-16:1, 3-18:0), lipid particle (No1), encoded by LDH1.
- 2.2584e-05 holo_prot_P36165 [cytoplasm] + pmet_r_3270 [lipid particle] -> H+ [lipid particle] + stearate [lipid particle] + diglyceride (1-16:1, 2-16:1) [lipid particle]. TAG lipase (1-16:1, 2-16:1, 3-18:0), lipid particle (No2), encoded by TGL4.
- 2.2584e-05 holo_prot_P40308 [cytoplasm] + pmet_r_3270 [lipid particle] -> H+ [lipid particle] + stearate [lipid particle] + diglyceride (1-16:1, 2-16:1) [lipid particle]. TAG lipase (1-16:1, 2-16:1, 3-18:0), lipid particle (No3), encoded by TGL3.
- 2.2584e-05 holo_prot_Q12043 [cytoplasm] + pmet_r_3270 [lipid particle] -> H+ [lipid particle] + stearate [lipid particle] + diglyceride (1-16:1, 2-16:1) [lipid particle]. TAG lipase (1-16:1, 2-16:1, 3-18:0), lipid particle (No4), encoded by TGL5.
- triglyceride (1-16:1, 2-16:1, 3-18:1) + H2O -> pmet_r_3271 in the lipid particle. TAG lipase (1-16:1, 2-16:1, 3-18:1), lipid particle (arm), encoded by LDH1 or TGL4 or TGL3 or TGL5.
- 2.2584e-05 holo_prot_P38139 [cytoplasm] + pmet_r_3271 [lipid particle] -> H+ [lipid particle] + oleate [lipid particle] + diglyceride (1-16:1, 2-16:1) [lipid particle]. TAG lipase (1-16:1, 2-16:1, 3-18:1), lipid particle (No1), encoded by LDH1.
- 2.2584e-05 holo_prot_P36165 [cytoplasm] + pmet_r_3271 [lipid particle] -> H+ [lipid particle] + oleate [lipid particle] + diglyceride (1-16:1, 2-16:1) [lipid particle]. TAG lipase (1-16:1, 2-16:1, 3-18:1), lipid particle (No2), encoded by TGL4.
- 2.2584e-05 holo_prot_P40308 [cytoplasm] + pmet_r_3271 [lipid particle] -> H+ [lipid particle] + oleate [lipid particle] + diglyceride (1-16:1, 2-16:1) [lipid particle]. TAG lipase (1-16:1, 2-16:1, 3-18:1), lipid particle (No3), encoded by TGL3.
- 2.2584e-05 holo_prot_Q12043 [cytoplasm] + pmet_r_3271 [lipid particle] -> H+ [lipid particle] + oleate [lipid particle] + diglyceride (1-16:1, 2-16:1) [lipid particle]. TAG lipase (1-16:1, 2-16:1, 3-18:1), lipid particle (No4), encoded by TGL5.
- triglyceride (1-18:0, 2-16:1, 3-16:0) + H2O -> pmet_r_3272 in the lipid particle. TAG lipase (1-18:0, 2-16:1, 3-16:0), lipid particle (arm), encoded by LDH1 or TGL4 or TGL3 or TGL5.
- 2.2584e-05 holo_prot_P38139 [cytoplasm] + pmet_r_3272 [lipid particle] -> H+ [lipid particle] + palmitate [lipid particle] + diglyceride (1-18:0, 2-16:1) [lipid particle]. TAG lipase (1-18:0, 2-16:1, 3-16:0), lipid particle (No1), encoded by LDH1.
- 2.2584e-05 holo_prot_P36165 [cytoplasm] + pmet_r_3272 [lipid particle] -> H+ [lipid particle] + palmitate [lipid particle] + diglyceride (1-18:0, 2-16:1) [lipid particle]. TAG lipase (1-18:0, 2-16:1, 3-16:0), lipid particle (No2), encoded by TGL4.
- 2.2584e-05 holo_prot_P40308 [cytoplasm] + pmet_r_3272 [lipid particle] -> H+ [lipid particle] + palmitate [lipid particle] + diglyceride (1-18:0, 2-16:1) [lipid particle]. TAG lipase (1-18:0, 2-16:1, 3-16:0), lipid particle (No3), encoded by TGL3.
- 2.2584e-05 holo_prot_Q12043 [cytoplasm] + pmet_r_3272 [lipid particle] -> H+ [lipid particle] + palmitate [lipid particle] + diglyceride (1-18:0, 2-16:1) [lipid particle]. TAG lipase (1-18:0, 2-16:1, 3-16:0), lipid particle (No4), encoded by TGL5.
- triglyceride (1-18:0, 2-16:1, 3-16:1) + H2O -> pmet_r_3273 in the lipid particle. TAG lipase (1-18:0, 2-16:1, 3-16:1), lipid particle (arm), encoded by LDH1 or TGL4 or TGL3 or TGL5.
- 2.2584e-05 holo_prot_P38139 [cytoplasm] + pmet_r_3273 [lipid particle] -> H+ [lipid particle] + palmitoleate [lipid particle] + diglyceride (1-18:0, 2-16:1) [lipid particle]. TAG lipase (1-18:0, 2-16:1, 3-16:1), lipid particle (No1), encoded by LDH1.
- 2.2584e-05 holo_prot_P36165 [cytoplasm] + pmet_r_3273 [lipid particle] -> H+ [lipid particle] + palmitoleate [lipid particle] + diglyceride (1-18:0, 2-16:1) [lipid particle]. TAG lipase (1-18:0, 2-16:1, 3-16:1), lipid particle (No2), encoded by TGL4.
- 2.2584e-05 holo_prot_P40308 [cytoplasm] + pmet_r_3273 [lipid particle] -> H+ [lipid particle] + palmitoleate [lipid particle] + diglyceride (1-18:0, 2-16:1) [lipid particle]. TAG lipase (1-18:0, 2-16:1, 3-16:1), lipid particle (No3), encoded by TGL3.
- 2.2584e-05 holo_prot_Q12043 [cytoplasm] + pmet_r_3273 [lipid particle] -> H+ [lipid particle] + palmitoleate [lipid particle] + diglyceride (1-18:0, 2-16:1) [lipid particle]. TAG lipase (1-18:0, 2-16:1, 3-16:1), lipid particle (No4), encoded by TGL5.
- triglyceride (1-18:0, 2-16:1, 3-18:0) + H2O -> pmet_r_3274 in the lipid particle. TAG lipase (1-18:0, 2-16:1, 3-18:0), lipid particle (arm), encoded by LDH1 or TGL4 or TGL3 or TGL5.
- 2.2584e-05 holo_prot_P38139 [cytoplasm] + pmet_r_3274 [lipid particle] -> H+ [lipid particle] + stearate [lipid particle] + diglyceride (1-18:0, 2-16:1) [lipid particle]. TAG lipase (1-18:0, 2-16:1, 3-18:0), lipid particle (No1), encoded by LDH1.
- 2.2584e-05 holo_prot_P36165 [cytoplasm] + pmet_r_3274 [lipid particle] -> H+ [lipid particle] + stearate [lipid particle] + diglyceride (1-18:0, 2-16:1) [lipid particle]. TAG lipase (1-18:0, 2-16:1, 3-18:0), lipid particle (No2), encoded by TGL4.
- 2.2584e-05 holo_prot_P40308 [cytoplasm] + pmet_r_3274 [lipid particle] -> H+ [lipid particle] + stearate [lipid particle] + diglyceride (1-18:0, 2-16:1) [lipid particle]. TAG lipase (1-18:0, 2-16:1, 3-18:0), lipid particle (No3), encoded by TGL3.
- 2.2584e-05 holo_prot_Q12043 [cytoplasm] + pmet_r_3274 [lipid particle] -> H+ [lipid particle] + stearate [lipid particle] + diglyceride (1-18:0, 2-16:1) [lipid particle]. TAG lipase (1-18:0, 2-16:1, 3-18:0), lipid particle (No4), encoded by TGL5.
- triglyceride (1-18:0, 2-16:1, 3-18:1) + H2O -> pmet_r_3275 in the lipid particle. TAG lipase (1-18:0, 2-16:1, 3-18:1), lipid particle (arm), encoded by LDH1 or TGL4 or TGL3 or TGL5.
- 2.2584e-05 holo_prot_P38139 [cytoplasm] + pmet_r_3275 [lipid particle] -> H+ [lipid particle] + oleate [lipid particle] + diglyceride (1-18:0, 2-16:1) [lipid particle]. TAG lipase (1-18:0, 2-16:1, 3-18:1), lipid particle (No1), encoded by LDH1.
- 2.2584e-05 holo_prot_P36165 [cytoplasm] + pmet_r_3275 [lipid particle] -> H+ [lipid particle] + oleate [lipid particle] + diglyceride (1-18:0, 2-16:1) [lipid particle]. TAG lipase (1-18:0, 2-16:1, 3-18:1), lipid particle (No2), encoded by TGL4.
- 2.2584e-05 holo_prot_P40308 [cytoplasm] + pmet_r_3275 [lipid particle] -> H+ [lipid particle] + oleate [lipid particle] + diglyceride (1-18:0, 2-16:1) [lipid particle]. TAG lipase (1-18:0, 2-16:1, 3-18:1), lipid particle (No3), encoded by TGL3.
- 2.2584e-05 holo_prot_Q12043 [cytoplasm] + pmet_r_3275 [lipid particle] -> H+ [lipid particle] + oleate [lipid particle] + diglyceride (1-18:0, 2-16:1) [lipid particle]. TAG lipase (1-18:0, 2-16:1, 3-18:1), lipid particle (No4), encoded by TGL5.
- triglyceride (1-18:1, 2-16:1, 3-16:0) + H2O -> pmet_r_3276 in the lipid particle. TAG lipase (1-18:1, 2-16:1, 3-16:0), lipid particle (arm), encoded by LDH1 or TGL4 or TGL3 or TGL5.
- 2.2584e-05 holo_prot_P38139 [cytoplasm] + pmet_r_3276 [lipid particle] -> H+ [lipid particle] + palmitate [lipid particle] + diglyceride (1-18:1, 2-16:1) [lipid particle]. TAG lipase (1-18:1, 2-16:1, 3-16:0), lipid particle (No1), encoded by LDH1.
- 2.2584e-05 holo_prot_P36165 [cytoplasm] + pmet_r_3276 [lipid particle] -> H+ [lipid particle] + palmitate [lipid particle] + diglyceride (1-18:1, 2-16:1) [lipid particle]. TAG lipase (1-18:1, 2-16:1, 3-16:0), lipid particle (No2), encoded by TGL4.
- 2.2584e-05 holo_prot_P40308 [cytoplasm] + pmet_r_3276 [lipid particle] -> H+ [lipid particle] + palmitate [lipid particle] + diglyceride (1-18:1, 2-16:1) [lipid particle]. TAG lipase (1-18:1, 2-16:1, 3-16:0), lipid particle (No3), encoded by TGL3.
- 2.2584e-05 holo_prot_Q12043 [cytoplasm] + pmet_r_3276 [lipid particle] -> H+ [lipid particle] + palmitate [lipid particle] + diglyceride (1-18:1, 2-16:1) [lipid particle]. TAG lipase (1-18:1, 2-16:1, 3-16:0), lipid particle (No4), encoded by TGL5.
- triglyceride (1-18:1, 2-16:1, 3-16:1) + H2O -> pmet_r_3277 in the lipid particle. TAG lipase (1-18:1, 2-16:1, 3-16:1), lipid particle (arm), encoded by LDH1 or TGL4 or TGL3 or TGL5.
- 2.2584e-05 holo_prot_P38139 [cytoplasm] + pmet_r_3277 [lipid particle] -> H+ [lipid particle] + palmitoleate [lipid particle] + diglyceride (1-18:1, 2-16:1) [lipid particle]. TAG lipase (1-18:1, 2-16:1, 3-16:1), lipid particle (No1), encoded by LDH1.
- 2.2584e-05 holo_prot_P36165 [cytoplasm] + pmet_r_3277 [lipid particle] -> H+ [lipid particle] + palmitoleate [lipid particle] + diglyceride (1-18:1, 2-16:1) [lipid particle]. TAG lipase (1-18:1, 2-16:1, 3-16:1), lipid particle (No2), encoded by TGL4.
- 2.2584e-05 holo_prot_P40308 [cytoplasm] + pmet_r_3277 [lipid particle] -> H+ [lipid particle] + palmitoleate [lipid particle] + diglyceride (1-18:1, 2-16:1) [lipid particle]. TAG lipase (1-18:1, 2-16:1, 3-16:1), lipid particle (No3), encoded by TGL3.
- 2.2584e-05 holo_prot_Q12043 [cytoplasm] + pmet_r_3277 [lipid particle] -> H+ [lipid particle] + palmitoleate [lipid particle] + diglyceride (1-18:1, 2-16:1) [lipid particle]. TAG lipase (1-18:1, 2-16:1, 3-16:1), lipid particle (No4), encoded by TGL5.
- triglyceride (1-18:1, 2-16:1, 3-18:0) + H2O -> pmet_r_3278 in the lipid particle. TAG lipase (1-18:1, 2-16:1, 3-18:0), lipid particle (arm), encoded by LDH1 or TGL4 or TGL3 or TGL5.
- 2.2584e-05 holo_prot_P38139 [cytoplasm] + pmet_r_3278 [lipid particle] -> H+ [lipid particle] + stearate [lipid particle] + diglyceride (1-18:1, 2-16:1) [lipid particle]. TAG lipase (1-18:1, 2-16:1, 3-18:0), lipid particle (No1), encoded by LDH1.
- 2.2584e-05 holo_prot_P36165 [cytoplasm] + pmet_r_3278 [lipid particle] -> H+ [lipid particle] + stearate [lipid particle] + diglyceride (1-18:1, 2-16:1) [lipid particle]. TAG lipase (1-18:1, 2-16:1, 3-18:0), lipid particle (No2), encoded by TGL4.
- 2.2584e-05 holo_prot_P40308 [cytoplasm] + pmet_r_3278 [lipid particle] -> H+ [lipid particle] + stearate [lipid particle] + diglyceride (1-18:1, 2-16:1) [lipid particle]. TAG lipase (1-18:1, 2-16:1, 3-18:0), lipid particle (No3), encoded by TGL3.
- 2.2584e-05 holo_prot_Q12043 [cytoplasm] + pmet_r_3278 [lipid particle] -> H+ [lipid particle] + stearate [lipid particle] + diglyceride (1-18:1, 2-16:1) [lipid particle]. TAG lipase (1-18:1, 2-16:1, 3-18:0), lipid particle (No4), encoded by TGL5.
- triglyceride (1-18:1, 2-16:1, 3-18:1) + H2O -> pmet_r_3279 in the lipid particle. TAG lipase (1-18:1, 2-16:1, 3-18:1), lipid particle (arm), encoded by LDH1 or TGL4 or TGL3 or TGL5.
- 2.2584e-05 holo_prot_P38139 [cytoplasm] + pmet_r_3279 [lipid particle] -> H+ [lipid particle] + oleate [lipid particle] + diglyceride (1-18:1, 2-16:1) [lipid particle]. TAG lipase (1-18:1, 2-16:1, 3-18:1), lipid particle (No1), encoded by LDH1.
- 2.2584e-05 holo_prot_P36165 [cytoplasm] + pmet_r_3279 [lipid particle] -> H+ [lipid particle] + oleate [lipid particle] + diglyceride (1-18:1, 2-16:1) [lipid particle]. TAG lipase (1-18:1, 2-16:1, 3-18:1), lipid particle (No2), encoded by TGL4.
- 2.2584e-05 holo_prot_P40308 [cytoplasm] + pmet_r_3279 [lipid particle] -> H+ [lipid particle] + oleate [lipid particle] + diglyceride (1-18:1, 2-16:1) [lipid particle]. TAG lipase (1-18:1, 2-16:1, 3-18:1), lipid particle (No3), encoded by TGL3.
- 2.2584e-05 holo_prot_Q12043 [cytoplasm] + pmet_r_3279 [lipid particle] -> H+ [lipid particle] + oleate [lipid particle] + diglyceride (1-18:1, 2-16:1) [lipid particle]. TAG lipase (1-18:1, 2-16:1, 3-18:1), lipid particle (No4), encoded by TGL5.
- triglyceride (1-16:0, 2-18:1, 3-16:0) + H2O -> pmet_r_3280 in the lipid particle. TAG lipase (1-16:0, 2-18:1, 3-16:0), lipid particle (arm), encoded by LDH1 or TGL4 or TGL3 or TGL5.
- 2.2584e-05 holo_prot_P38139 [cytoplasm] + pmet_r_3280 [lipid particle] -> H+ [lipid particle] + palmitate [lipid particle] + diglyceride (1-16:0, 2-18:1) [lipid particle]. TAG lipase (1-16:0, 2-18:1, 3-16:0), lipid particle (No1), encoded by LDH1.
- 2.2584e-05 holo_prot_P36165 [cytoplasm] + pmet_r_3280 [lipid particle] -> H+ [lipid particle] + palmitate [lipid particle] + diglyceride (1-16:0, 2-18:1) [lipid particle]. TAG lipase (1-16:0, 2-18:1, 3-16:0), lipid particle (No2), encoded by TGL4.
- 2.2584e-05 holo_prot_P40308 [cytoplasm] + pmet_r_3280 [lipid particle] -> H+ [lipid particle] + palmitate [lipid particle] + diglyceride (1-16:0, 2-18:1) [lipid particle]. TAG lipase (1-16:0, 2-18:1, 3-16:0), lipid particle (No3), encoded by TGL3.
- 2.2584e-05 holo_prot_Q12043 [cytoplasm] + pmet_r_3280 [lipid particle] -> H+ [lipid particle] + palmitate [lipid particle] + diglyceride (1-16:0, 2-18:1) [lipid particle]. TAG lipase (1-16:0, 2-18:1, 3-16:0), lipid particle (No4), encoded by TGL5.
- triglyceride (1-16:0, 2-18:1, 3-16:1) + H2O -> pmet_r_3281 in the lipid particle. TAG lipase (1-16:0, 2-18:1, 3-16:1), lipid particle (arm), encoded by LDH1 or TGL4 or TGL3 or TGL5.
- 2.2584e-05 holo_prot_P38139 [cytoplasm] + pmet_r_3281 [lipid particle] -> H+ [lipid particle] + palmitoleate [lipid particle] + diglyceride (1-16:0, 2-18:1) [lipid particle]. TAG lipase (1-16:0, 2-18:1, 3-16:1), lipid particle (No1), encoded by LDH1.
- 2.2584e-05 holo_prot_P36165 [cytoplasm] + pmet_r_3281 [lipid particle] -> H+ [lipid particle] + palmitoleate [lipid particle] + diglyceride (1-16:0, 2-18:1) [lipid particle]. TAG lipase (1-16:0, 2-18:1, 3-16:1), lipid particle (No2), encoded by TGL4.
- 2.2584e-05 holo_prot_P40308 [cytoplasm] + pmet_r_3281 [lipid particle] -> H+ [lipid particle] + palmitoleate [lipid particle] + diglyceride (1-16:0, 2-18:1) [lipid particle]. TAG lipase (1-16:0, 2-18:1, 3-16:1), lipid particle (No3), encoded by TGL3.
- 2.2584e-05 holo_prot_Q12043 [cytoplasm] + pmet_r_3281 [lipid particle] -> H+ [lipid particle] + palmitoleate [lipid particle] + diglyceride (1-16:0, 2-18:1) [lipid particle]. TAG lipase (1-16:0, 2-18:1, 3-16:1), lipid particle (No4), encoded by TGL5.
- triglyceride (1-16:0, 2-18:1, 3-18:0) + H2O -> pmet_r_3282 in the lipid particle. TAG lipase (1-16:0, 2-18:1, 3-18:0), lipid particle (arm), encoded by LDH1 or TGL4 or TGL3 or TGL5.
- 2.2584e-05 holo_prot_P38139 [cytoplasm] + pmet_r_3282 [lipid particle] -> H+ [lipid particle] + stearate [lipid particle] + diglyceride (1-16:0, 2-18:1) [lipid particle]. TAG lipase (1-16:0, 2-18:1, 3-18:0), lipid particle (No1), encoded by LDH1.
- 2.2584e-05 holo_prot_P36165 [cytoplasm] + pmet_r_3282 [lipid particle] -> H+ [lipid particle] + stearate [lipid particle] + diglyceride (1-16:0, 2-18:1) [lipid particle]. TAG lipase (1-16:0, 2-18:1, 3-18:0), lipid particle (No2), encoded by TGL4.
- 2.2584e-05 holo_prot_P40308 [cytoplasm] + pmet_r_3282 [lipid particle] -> H+ [lipid particle] + stearate [lipid particle] + diglyceride (1-16:0, 2-18:1) [lipid particle]. TAG lipase (1-16:0, 2-18:1, 3-18:0), lipid particle (No3), encoded by TGL3.
- 2.2584e-05 holo_prot_Q12043 [cytoplasm] + pmet_r_3282 [lipid particle] -> H+ [lipid particle] + stearate [lipid particle] + diglyceride (1-16:0, 2-18:1) [lipid particle]. TAG lipase (1-16:0, 2-18:1, 3-18:0), lipid particle (No4), encoded by TGL5.
- triglyceride (1-16:0, 2-18:1, 3-18:1) + H2O -> pmet_r_3283 in the lipid particle. TAG lipase (1-16:0, 2-18:1, 3-18:1), lipid particle (arm), encoded by LDH1 or TGL4 or TGL3 or TGL5.
- 2.2584e-05 holo_prot_P38139 [cytoplasm] + pmet_r_3283 [lipid particle] -> H+ [lipid particle] + oleate [lipid particle] + diglyceride (1-16:0, 2-18:1) [lipid particle]. TAG lipase (1-16:0, 2-18:1, 3-18:1), lipid particle (No1), encoded by LDH1.
- 2.2584e-05 holo_prot_P36165 [cytoplasm] + pmet_r_3283 [lipid particle] -> H+ [lipid particle] + oleate [lipid particle] + diglyceride (1-16:0, 2-18:1) [lipid particle]. TAG lipase (1-16:0, 2-18:1, 3-18:1), lipid particle (No2), encoded by TGL4.
- 2.2584e-05 holo_prot_P40308 [cytoplasm] + pmet_r_3283 [lipid particle] -> H+ [lipid particle] + oleate [lipid particle] + diglyceride (1-16:0, 2-18:1) [lipid particle]. TAG lipase (1-16:0, 2-18:1, 3-18:1), lipid particle (No3), encoded by TGL3.
- 2.2584e-05 holo_prot_Q12043 [cytoplasm] + pmet_r_3283 [lipid particle] -> H+ [lipid particle] + oleate [lipid particle] + diglyceride (1-16:0, 2-18:1) [lipid particle]. TAG lipase (1-16:0, 2-18:1, 3-18:1), lipid particle (No4), encoded by TGL5.
- triglyceride (1-16:1, 2-18:1, 3-16:0) + H2O -> pmet_r_3284 in the lipid particle. TAG lipase (1-16:1, 2-18:1, 3-16:0), lipid particle (arm), encoded by LDH1 or TGL4 or TGL3 or TGL5.
- 2.2584e-05 holo_prot_P38139 [cytoplasm] + pmet_r_3284 [lipid particle] -> H+ [lipid particle] + palmitate [lipid particle] + diglyceride (1-16:1, 2-18:1) [lipid particle]. TAG lipase (1-16:1, 2-18:1, 3-16:0), lipid particle (No1), encoded by LDH1.
- 2.2584e-05 holo_prot_P36165 [cytoplasm] + pmet_r_3284 [lipid particle] -> H+ [lipid particle] + palmitate [lipid particle] + diglyceride (1-16:1, 2-18:1) [lipid particle]. TAG lipase (1-16:1, 2-18:1, 3-16:0), lipid particle (No2), encoded by TGL4.
- 2.2584e-05 holo_prot_P40308 [cytoplasm] + pmet_r_3284 [lipid particle] -> H+ [lipid particle] + palmitate [lipid particle] + diglyceride (1-16:1, 2-18:1) [lipid particle]. TAG lipase (1-16:1, 2-18:1, 3-16:0), lipid particle (No3), encoded by TGL3.
- 2.2584e-05 holo_prot_Q12043 [cytoplasm] + pmet_r_3284 [lipid particle] -> H+ [lipid particle] + palmitate [lipid particle] + diglyceride (1-16:1, 2-18:1) [lipid particle]. TAG lipase (1-16:1, 2-18:1, 3-16:0), lipid particle (No4), encoded by TGL5.
- triglyceride (1-16:1, 2-18:1, 3-16:1) + H2O -> pmet_r_3285 in the lipid particle. TAG lipase (1-16:1, 2-18:1, 3-16:1), lipid particle (arm), encoded by LDH1 or TGL4 or TGL3 or TGL5.
- 2.2584e-05 holo_prot_P38139 [cytoplasm] + pmet_r_3285 [lipid particle] -> H+ [lipid particle] + palmitoleate [lipid particle] + diglyceride (1-16:1, 2-18:1) [lipid particle]. TAG lipase (1-16:1, 2-18:1, 3-16:1), lipid particle (No1), encoded by LDH1.
- 2.2584e-05 holo_prot_P36165 [cytoplasm] + pmet_r_3285 [lipid particle] -> H+ [lipid particle] + palmitoleate [lipid particle] + diglyceride (1-16:1, 2-18:1) [lipid particle]. TAG lipase (1-16:1, 2-18:1, 3-16:1), lipid particle (No2), encoded by TGL4.
- 2.2584e-05 holo_prot_P40308 [cytoplasm] + pmet_r_3285 [lipid particle] -> H+ [lipid particle] + palmitoleate [lipid particle] + diglyceride (1-16:1, 2-18:1) [lipid particle]. TAG lipase (1-16:1, 2-18:1, 3-16:1), lipid particle (No3), encoded by TGL3.
- 2.2584e-05 holo_prot_Q12043 [cytoplasm] + pmet_r_3285 [lipid particle] -> H+ [lipid particle] + palmitoleate [lipid particle] + diglyceride (1-16:1, 2-18:1) [lipid particle]. TAG lipase (1-16:1, 2-18:1, 3-16:1), lipid particle (No4), encoded by TGL5.
- triglyceride (1-16:1, 2-18:1, 3-18:0) + H2O -> pmet_r_3286 in the lipid particle. TAG lipase (1-16:1, 2-18:1, 3-18:0), lipid particle (arm), encoded by LDH1 or TGL4 or TGL3 or TGL5.
- 2.2584e-05 holo_prot_P38139 [cytoplasm] + pmet_r_3286 [lipid particle] -> H+ [lipid particle] + stearate [lipid particle] + diglyceride (1-16:1, 2-18:1) [lipid particle]. TAG lipase (1-16:1, 2-18:1, 3-18:0), lipid particle (No1), encoded by LDH1.
- 2.2584e-05 holo_prot_P36165 [cytoplasm] + pmet_r_3286 [lipid particle] -> H+ [lipid particle] + stearate [lipid particle] + diglyceride (1-16:1, 2-18:1) [lipid particle]. TAG lipase (1-16:1, 2-18:1, 3-18:0), lipid particle (No2), encoded by TGL4.
- 2.2584e-05 holo_prot_P40308 [cytoplasm] + pmet_r_3286 [lipid particle] -> H+ [lipid particle] + stearate [lipid particle] + diglyceride (1-16:1, 2-18:1) [lipid particle]. TAG lipase (1-16:1, 2-18:1, 3-18:0), lipid particle (No3), encoded by TGL3.
- 2.2584e-05 holo_prot_Q12043 [cytoplasm] + pmet_r_3286 [lipid particle] -> H+ [lipid particle] + stearate [lipid particle] + diglyceride (1-16:1, 2-18:1) [lipid particle]. TAG lipase (1-16:1, 2-18:1, 3-18:0), lipid particle (No4), encoded by TGL5.
- triglyceride (1-16:1, 2-18:1, 3-18:1) + H2O -> pmet_r_3287 in the lipid particle. TAG lipase (1-16:1, 2-18:1, 3-18:1), lipid particle (arm), encoded by LDH1 or TGL4 or TGL3 or TGL5.
- 2.2584e-05 holo_prot_P38139 [cytoplasm] + pmet_r_3287 [lipid particle] -> H+ [lipid particle] + oleate [lipid particle] + diglyceride (1-16:1, 2-18:1) [lipid particle]. TAG lipase (1-16:1, 2-18:1, 3-18:1), lipid particle (No1), encoded by LDH1.
- 2.2584e-05 holo_prot_P36165 [cytoplasm] + pmet_r_3287 [lipid particle] -> H+ [lipid particle] + oleate [lipid particle] + diglyceride (1-16:1, 2-18:1) [lipid particle]. TAG lipase (1-16:1, 2-18:1, 3-18:1), lipid particle (No2), encoded by TGL4.
- 2.2584e-05 holo_prot_P40308 [cytoplasm] + pmet_r_3287 [lipid particle] -> H+ [lipid particle] + oleate [lipid particle] + diglyceride (1-16:1, 2-18:1) [lipid particle]. TAG lipase (1-16:1, 2-18:1, 3-18:1), lipid particle (No3), encoded by TGL3.
- 2.2584e-05 holo_prot_Q12043 [cytoplasm] + pmet_r_3287 [lipid particle] -> H+ [lipid particle] + oleate [lipid particle] + diglyceride (1-16:1, 2-18:1) [lipid particle]. TAG lipase (1-16:1, 2-18:1, 3-18:1), lipid particle (No4), encoded by TGL5.
- triglyceride (1-18:0, 2-18:1, 3-16:0) + H2O -> pmet_r_3288 in the lipid particle. TAG lipase (1-18:0, 2-18:1, 3-16:0), lipid particle (arm), encoded by LDH1 or TGL4 or TGL3 or TGL5.
- 2.2584e-05 holo_prot_P38139 [cytoplasm] + pmet_r_3288 [lipid particle] -> H+ [lipid particle] + palmitate [lipid particle] + diglyceride (1-18:0, 2-18:1) [lipid particle]. TAG lipase (1-18:0, 2-18:1, 3-16:0), lipid particle (No1), encoded by LDH1.
- 2.2584e-05 holo_prot_P36165 [cytoplasm] + pmet_r_3288 [lipid particle] -> H+ [lipid particle] + palmitate [lipid particle] + diglyceride (1-18:0, 2-18:1) [lipid particle]. TAG lipase (1-18:0, 2-18:1, 3-16:0), lipid particle (No2), encoded by TGL4.
- 2.2584e-05 holo_prot_P40308 [cytoplasm] + pmet_r_3288 [lipid particle] -> H+ [lipid particle] + palmitate [lipid particle] + diglyceride (1-18:0, 2-18:1) [lipid particle]. TAG lipase (1-18:0, 2-18:1, 3-16:0), lipid particle (No3), encoded by TGL3.
- 2.2584e-05 holo_prot_Q12043 [cytoplasm] + pmet_r_3288 [lipid particle] -> H+ [lipid particle] + palmitate [lipid particle] + diglyceride (1-18:0, 2-18:1) [lipid particle]. TAG lipase (1-18:0, 2-18:1, 3-16:0), lipid particle (No4), encoded by TGL5.
- triglyceride (1-18:0, 2-18:1, 3-16:1) + H2O -> pmet_r_3289 in the lipid particle. TAG lipase (1-18:0, 2-18:1, 3-16:1), lipid particle (arm), encoded by LDH1 or TGL4 or TGL3 or TGL5.
- 2.2584e-05 holo_prot_P38139 [cytoplasm] + pmet_r_3289 [lipid particle] -> H+ [lipid particle] + palmitoleate [lipid particle] + diglyceride (1-18:0, 2-18:1) [lipid particle]. TAG lipase (1-18:0, 2-18:1, 3-16:1), lipid particle (No1), encoded by LDH1.
- 2.2584e-05 holo_prot_P36165 [cytoplasm] + pmet_r_3289 [lipid particle] -> H+ [lipid particle] + palmitoleate [lipid particle] + diglyceride (1-18:0, 2-18:1) [lipid particle]. TAG lipase (1-18:0, 2-18:1, 3-16:1), lipid particle (No2), encoded by TGL4.
- 2.2584e-05 holo_prot_P40308 [cytoplasm] + pmet_r_3289 [lipid particle] -> H+ [lipid particle] + palmitoleate [lipid particle] + diglyceride (1-18:0, 2-18:1) [lipid particle]. TAG lipase (1-18:0, 2-18:1, 3-16:1), lipid particle (No3), encoded by TGL3.
- 2.2584e-05 holo_prot_Q12043 [cytoplasm] + pmet_r_3289 [lipid particle] -> H+ [lipid particle] + palmitoleate [lipid particle] + diglyceride (1-18:0, 2-18:1) [lipid particle]. TAG lipase (1-18:0, 2-18:1, 3-16:1), lipid particle (No4), encoded by TGL5.
- triglyceride (1-18:0, 2-18:1, 3-18:0) + H2O -> pmet_r_3290 in the lipid particle. TAG lipase (1-18:0, 2-18:1, 3-18:0), lipid particle (arm), encoded by LDH1 or TGL4 or TGL3 or TGL5.
- 2.2584e-05 holo_prot_P38139 [cytoplasm] + pmet_r_3290 [lipid particle] -> H+ [lipid particle] + stearate [lipid particle] + diglyceride (1-18:0, 2-18:1) [lipid particle]. TAG lipase (1-18:0, 2-18:1, 3-18:0), lipid particle (No1), encoded by LDH1.
- 2.2584e-05 holo_prot_P36165 [cytoplasm] + pmet_r_3290 [lipid particle] -> H+ [lipid particle] + stearate [lipid particle] + diglyceride (1-18:0, 2-18:1) [lipid particle]. TAG lipase (1-18:0, 2-18:1, 3-18:0), lipid particle (No2), encoded by TGL4.
- 2.2584e-05 holo_prot_P40308 [cytoplasm] + pmet_r_3290 [lipid particle] -> H+ [lipid particle] + stearate [lipid particle] + diglyceride (1-18:0, 2-18:1) [lipid particle]. TAG lipase (1-18:0, 2-18:1, 3-18:0), lipid particle (No3), encoded by TGL3.
- 2.2584e-05 holo_prot_Q12043 [cytoplasm] + pmet_r_3290 [lipid particle] -> H+ [lipid particle] + stearate [lipid particle] + diglyceride (1-18:0, 2-18:1) [lipid particle]. TAG lipase (1-18:0, 2-18:1, 3-18:0), lipid particle (No4), encoded by TGL5.
- triglyceride (1-18:0, 2-18:1, 3-18:1) + H2O -> pmet_r_3291 in the lipid particle. TAG lipase (1-18:0, 2-18:1, 3-18:1), lipid particle (arm), encoded by LDH1 or TGL4 or TGL3 or TGL5.
- 2.2584e-05 holo_prot_P38139 [cytoplasm] + pmet_r_3291 [lipid particle] -> H+ [lipid particle] + oleate [lipid particle] + diglyceride (1-18:0, 2-18:1) [lipid particle]. TAG lipase (1-18:0, 2-18:1, 3-18:1), lipid particle (No1), encoded by LDH1.
- 2.2584e-05 holo_prot_P36165 [cytoplasm] + pmet_r_3291 [lipid particle] -> H+ [lipid particle] + oleate [lipid particle] + diglyceride (1-18:0, 2-18:1) [lipid particle]. TAG lipase (1-18:0, 2-18:1, 3-18:1), lipid particle (No2), encoded by TGL4.
- 2.2584e-05 holo_prot_P40308 [cytoplasm] + pmet_r_3291 [lipid particle] -> H+ [lipid particle] + oleate [lipid particle] + diglyceride (1-18:0, 2-18:1) [lipid particle]. TAG lipase (1-18:0, 2-18:1, 3-18:1), lipid particle (No3), encoded by TGL3.
- 2.2584e-05 holo_prot_Q12043 [cytoplasm] + pmet_r_3291 [lipid particle] -> H+ [lipid particle] + oleate [lipid particle] + diglyceride (1-18:0, 2-18:1) [lipid particle]. TAG lipase (1-18:0, 2-18:1, 3-18:1), lipid particle (No4), encoded by TGL5.
- triglyceride (1-18:1, 2-18:1, 3-16:0) + H2O -> pmet_r_3292 in the lipid particle. TAG lipase (1-18:1, 2-18:1, 3-16:0), lipid particle (arm), encoded by LDH1 or TGL4 or TGL3 or TGL5.
- 2.2584e-05 holo_prot_P38139 [cytoplasm] + pmet_r_3292 [lipid particle] -> H+ [lipid particle] + palmitate [lipid particle] + diglyceride (1-18:1, 2-18:1) [lipid particle]. TAG lipase (1-18:1, 2-18:1, 3-16:0), lipid particle (No1), encoded by LDH1.
- 2.2584e-05 holo_prot_P36165 [cytoplasm] + pmet_r_3292 [lipid particle] -> H+ [lipid particle] + palmitate [lipid particle] + diglyceride (1-18:1, 2-18:1) [lipid particle]. TAG lipase (1-18:1, 2-18:1, 3-16:0), lipid particle (No2), encoded by TGL4.
- 2.2584e-05 holo_prot_P40308 [cytoplasm] + pmet_r_3292 [lipid particle] -> H+ [lipid particle] + palmitate [lipid particle] + diglyceride (1-18:1, 2-18:1) [lipid particle]. TAG lipase (1-18:1, 2-18:1, 3-16:0), lipid particle (No3), encoded by TGL3.
- 2.2584e-05 holo_prot_Q12043 [cytoplasm] + pmet_r_3292 [lipid particle] -> H+ [lipid particle] + palmitate [lipid particle] + diglyceride (1-18:1, 2-18:1) [lipid particle]. TAG lipase (1-18:1, 2-18:1, 3-16:0), lipid particle (No4), encoded by TGL5.
- triglyceride (1-18:1, 2-18:1, 3-16:1) + H2O -> pmet_r_3293 in the lipid particle. TAG lipase (1-18:1, 2-18:1, 3-16:1), lipid particle (arm), encoded by LDH1 or TGL4 or TGL3 or TGL5.
- 2.2584e-05 holo_prot_P38139 [cytoplasm] + pmet_r_3293 [lipid particle] -> H+ [lipid particle] + palmitoleate [lipid particle] + diglyceride (1-18:1, 2-18:1) [lipid particle]. TAG lipase (1-18:1, 2-18:1, 3-16:1), lipid particle (No1), encoded by LDH1.
- 2.2584e-05 holo_prot_P36165 [cytoplasm] + pmet_r_3293 [lipid particle] -> H+ [lipid particle] + palmitoleate [lipid particle] + diglyceride (1-18:1, 2-18:1) [lipid particle]. TAG lipase (1-18:1, 2-18:1, 3-16:1), lipid particle (No2), encoded by TGL4.
- 2.2584e-05 holo_prot_P40308 [cytoplasm] + pmet_r_3293 [lipid particle] -> H+ [lipid particle] + palmitoleate [lipid particle] + diglyceride (1-18:1, 2-18:1) [lipid particle]. TAG lipase (1-18:1, 2-18:1, 3-16:1), lipid particle (No3), encoded by TGL3.
- 2.2584e-05 holo_prot_Q12043 [cytoplasm] + pmet_r_3293 [lipid particle] -> H+ [lipid particle] + palmitoleate [lipid particle] + diglyceride (1-18:1, 2-18:1) [lipid particle]. TAG lipase (1-18:1, 2-18:1, 3-16:1), lipid particle (No4), encoded by TGL5.
- triglyceride (1-18:1, 2-18:1, 3-18:0) + H2O -> pmet_r_3294 in the lipid particle. TAG lipase (1-18:1, 2-18:1, 3-18:0), lipid particle (arm), encoded by LDH1 or TGL4 or TGL3 or TGL5.
- 2.2584e-05 holo_prot_P38139 [cytoplasm] + pmet_r_3294 [lipid particle] -> H+ [lipid particle] + stearate [lipid particle] + diglyceride (1-18:1, 2-18:1) [lipid particle]. TAG lipase (1-18:1, 2-18:1, 3-18:0), lipid particle (No1), encoded by LDH1.
- 2.2584e-05 holo_prot_P36165 [cytoplasm] + pmet_r_3294 [lipid particle] -> H+ [lipid particle] + stearate [lipid particle] + diglyceride (1-18:1, 2-18:1) [lipid particle]. TAG lipase (1-18:1, 2-18:1, 3-18:0), lipid particle (No2), encoded by TGL4.
- 2.2584e-05 holo_prot_P40308 [cytoplasm] + pmet_r_3294 [lipid particle] -> H+ [lipid particle] + stearate [lipid particle] + diglyceride (1-18:1, 2-18:1) [lipid particle]. TAG lipase (1-18:1, 2-18:1, 3-18:0), lipid particle (No3), encoded by TGL3.
- 2.2584e-05 holo_prot_Q12043 [cytoplasm] + pmet_r_3294 [lipid particle] -> H+ [lipid particle] + stearate [lipid particle] + diglyceride (1-18:1, 2-18:1) [lipid particle]. TAG lipase (1-18:1, 2-18:1, 3-18:0), lipid particle (No4), encoded by TGL5.
- triglyceride (1-18:1, 2-18:1, 3-18:1) + H2O -> pmet_r_3295 in the lipid particle. TAG lipase (1-18:1, 2-18:1, 3-18:1), lipid particle (arm), encoded by LDH1 or TGL4 or TGL3 or TGL5.
- 2.2584e-05 holo_prot_P38139 [cytoplasm] + pmet_r_3295 [lipid particle] -> H+ [lipid particle] + oleate [lipid particle] + diglyceride (1-18:1, 2-18:1) [lipid particle]. TAG lipase (1-18:1, 2-18:1, 3-18:1), lipid particle (No1), encoded by LDH1.